Organism: Punica granatum
Source: MapMan bin assignment (PLAZA 5.0)

Catalytic component CDKC-1/CTK1 (2):
PGR119G0247, PGR119G0324

T-class cyclin regulatory component (2):
PGR004G2675, PGR004G1493

MapMan bin: RNA biosynthesis > RNA polymerase II-dependent transcription > RNA polymerase-II phosphorylation/dephosphorylation > CTDK-I protein kinase complex
Identifier: 15.3.2.1
Parent bin: RNA biosynthesis > RNA polymerase II-dependent transcription > RNA polymerase-II phosphorylation/dephosphorylation
Child terms with annotated genes: RNA biosynthesis > RNA polymerase II-dependent transcription > RNA polymerase-II phosphorylation/dephosphorylation > CTDK-I protein kinase complex > catalytic component CDKC-1/CTK1 (2); RNA biosynthesis > RNA polymerase II-dependent transcription > RNA polymerase-II phosphorylation/dephosphorylation > CTDK-I protein kinase complex > T-class cyclin regulatory component (2)
